Valine, leucine, and isoleucine metabolism in Roseovarius azorensis DSM 100674
Subsystem of EMBL GEMs Roseovarius azorensis DSM 100674, a genome-scale metabolic model of Roseovarius azorensis DSM 100674. It holds 21 reactions and 28 genes.
The model file names no subsystems; reactions are grouped by the subsystem or pathway that their identifiers have in BiGG, VMH, KEGG or MetaCyc, so a group may be only a fragment of its pathway.

- H2O + (S)-3-Hydroxyisobutyryl-CoA → CoA + H+ + 3-Hydroxy-2-methylpropanoate in the cytosol. 3-hydroxyisobutyryl-CoA hydrolase (EC 3.1.2.4), encoded by WP_093037510.1.
- NAD+ + 3-Hydroxy-2-methylpropanoate → H+ + NADH + (S)-Methylmalonate semialdehyde in the cytosol. 3-hydroxyisobutyrate dehydrogenase (EC 1.1.1.35), encoded by WP_093030679.1.
- H+ + 2 Pyruvate → (S)-2-Acetolactate + CO2 in the cytosol. Acetolactate synthase (EC 2.2.1.6), encoded by WP_093032197.1 or WP_093032879.1 or WP_093033295.1 or (WP_093031381.1 and WP_093031383.1).
- (R)-2,3-Dihydroxy-3-methylbutanoate + NADP+ ⇌ (S)-2-Acetolactate + H+ + NADPH in the cytosol. Ketol-acid reductoisomerase (2,3-dihydroxy-3-methylbutanoate) (EC 1.1.1.86), encoded by WP_093034625.1.
- O2 + 2 Isobutyryl-CoA → 2 H2O + 2 2-Methylprop-2-enoyl-CoA in the cytosol. Acyl CoA dehydrogenase  isobutyryl CoA (EC 1.3.99.2), encoded by WP_093030684.1.
- (R)-2,3-Dihydroxy-3-methylbutanoate → 3-Methyl-2-oxobutanoate + H2O in the cytosol. Dihydroxy-acid dehydratase (2,3-dihydroxy-3-methylbutanoate) (EC 4.2.1.9), encoded by WP_093035891.1 or WP_093036314.1 or WP_093036343.1 or WP_093038674.1.
- 3-Methyl-2-oxobutanoate + Acetyl-CoA + H2O → 3-Carboxy-3-hydroxy-4-methylpentanoate + CoA + H+ in the cytosol. 2-isopropylmalate synthase (EC 2.3.3.13), encoded by WP_093033548.1 or WP_093037495.1.
- 2-Isopropylmaleate + H2O ⇌ 3-Carboxy-3-hydroxy-4-methylpentanoate in the cytosol. 2-isopropylmalate hydratase (EC 4.2.1.33), encoded by WP_093038590.1 or (WP_093038590.1 and WP_093038594.1).
- H2O + NAD+ + L-Valine ⇌ 3-Methyl-2-oxobutanoate + H+ + NADH + Ammonium in the cytosol. Valine dehydrogenase (EC 1.4.1.23, 1.4.1.9), encoded by WP_093030379.1.
- 2-Oxoglutarate + L-Valine ⇌ 3-Methyl-2-oxobutanoate + L-Glutamate in the cytosol. Valine transaminase (EC 2.6.1.6), encoded by WP_093033017.1 or WP_093035399.1 or WP_093038584.1.
- 2-Oxoglutarate + L-Isoleucine ⇌ (S)-3-Methyl-2-oxopentanoate + L-Glutamate in the cytosol. Isoleucine transaminase (EC 2.6.1.42), encoded by WP_093035399.1 or WP_093038584.1.
- 2-Oxoglutarate + L-Leucine ⇌ 4-Methyl-2-oxopentanoate + L-Glutamate in the cytosol. Leucine transaminase (EC 2.6.1.67), encoded by WP_093033017.1.
- 4-Methyl-2-oxopentanoate + L-Glutamate → 2-Oxoglutarate + L-Leucine in the cytosol. Leucine transaminase (irreversible) (EC 2.6.1.67), encoded by WP_093035399.1 or WP_093036724.1 or WP_093038584.1.
- H2O + L-Leucine + NAD+ ⇌ 4-Methyl-2-oxopentanoate + H+ + NADH + Ammonium in the cytosol. L leucine dehydrogenase (EC 1.4.1.9), encoded by WP_093030379.1.
- 3-Carboxy-2-hydroxy-4-methylpentanoate + NAD+ → 3-Carboxy-4-methyl-2-oxopentanoate + H+ + NADH in the cytosol. 3-isopropylmalate dehydrogenase (EC 1.1.1.85), encoded by WP_093038598.1 or WP_093039205.1.
- 3-Carboxy-4-methyl-2-oxopentanoate + H+ → 4-Methyl-2-oxopentanoate + CO2 in the cytosol. 2-Oxo-4-methyl-3-carboxypentanoate decarboxylation (EC 1.1.1.85), spontaneous (no gene).
- 3-Carboxy-2-hydroxy-4-methylpentanoate ⇌ 2-Isopropylmaleate + H2O in the cytosol. 3-isopropylmalate dehydratase (EC 4.2.1.33), encoded by WP_093038590.1 or (WP_093038590.1 and WP_093038594.1).
- L-Threonine → 2-Oxobutanoate + Ammonium in the cytosol. L-threonine deaminase (EC 4.3.1.19), encoded by WP_093030408.1 or WP_093032771.1 or WP_093033026.1 or WP_093036809.1.
- 2-Oxobutanoate + H+ + Pyruvate → (S)-2-Aceto-2-hydroxybutanoate + CO2 in the cytosol. 2-aceto-2-hydroxybutanoate synthase (EC 2.2.1.6), encoded by WP_093032879.1 or (WP_093031381.1 and WP_093031383.1).
- (S)-2-Aceto-2-hydroxybutanoate + H+ + NADPH ⇌ (R)-2,3-Dihydroxy-3-methylpentanoate + NADP+ in the cytosol. Ketol-acid reductoisomerase (2-Acetolactate) (EC 1.1.1.86), encoded by WP_093034625.1.
- (R)-2,3-Dihydroxy-3-methylpentanoate → (S)-3-Methyl-2-oxopentanoate + H2O in the cytosol. Dihydroxy-acid dehydratase (2,3-dihydroxy-3-methylpentanoate) (EC 4.2.1.9), encoded by WP_093035891.1 or WP_093036314.1 or WP_093036343.1 or WP_093038674.1.

Genes: WP_093037510.1, WP_093032879.1, WP_093031381.1, WP_093031383.1, WP_093032197.1, WP_093033295.1, WP_093030684.1, WP_093035891.1, WP_093036314.1, WP_093036343.1, WP_093038674.1, WP_093030679.1, WP_093035399.1, WP_093038584.1, WP_093038598.1, WP_093039205.1, WP_093038590.1, WP_093038594.1, WP_093033548.1, WP_093037495.1, WP_093034625.1, WP_093033017.1, WP_093036724.1, WP_093030379.1, WP_093030408.1, WP_093032771.1, WP_093033026.1, WP_093036809.1